Protein glycosylation in Aeromicrobium chenweiae

Class: Protein modification. Proteins placed by automatic annotation (unreviewed entries).

Other members. Genes: C3E78_03705 (A0A2S0WJ75)
